Organism: Cylindrospermum stagnale PCC 7417. Proteins placed by automatic annotation (unreviewed entries).

Sub-pathway: heme O from protoheme
Step 1 of 1: heme o synthase (EC 2.5.1.141). Genes: ctaB (Cylst_6077, K9X6B6)
  heme b + (2E,6E)-farnesyl diphosphate + H2O = Fe(II)-heme o + diphosphate [RHEA:28070]

Pathway: heme O biosynthesis (porphyrin-containing compound metabolism) in Cylindrospermum stagnale PCC 7417.
